Carbon fixation in photosynthetic organisms - Paracoccus pantotrophus
KEGG pathway ppan00710
Organism: Paracoccus pantotrophus (Prokaryotes > Bacteria > Alphaproteobacteria > Paracoccus)
Projected from a reference pathway through KEGG orthologs, so not all of it need apply to this organism.
Class: Metabolism > Energy metabolism

[Reductive pentose phosphate cycle (Calvin cycle) (module M00165, complete in this genome)]
1. CO2 + D-Ribulose 1,5-bisphosphate => 3-Phospho-D-glycerate. D-Ribulose 1,5-bisphosphate + CO2 + H2O <=> 2 3-Phospho-D-glycerate (R00024, EC 4.1.1.39). Catalysed by ribulose-bisphosphate carboxylase large chain: ESD82_15475; ribulose-bisphosphate carboxylase small chain: ESD82_15480.
2. 3-Phospho-D-glycerate => 3-Phospho-D-glyceroyl phosphate. ATP + 3-Phospho-D-glycerate <=> ADP + 3-Phospho-D-glyceroyl phosphate (R01512, EC 2.7.2.3). Catalysed by phosphoglycerate kinase: ESD82_05910.
3. 3-Phospho-D-glyceroyl phosphate => D-Glyceraldehyde 3-phosphate. D-Glyceraldehyde 3-phosphate + Orthophosphate + NAD+ <=> 3-Phospho-D-glyceroyl phosphate + NADH + H+ (R01061, EC 1.2.1.12). Catalysed by glyceraldehyde 3-phosphate dehydrogenase (phosphorylating): gap (ESD82_00375).
4. D-Glyceraldehyde 3-phosphate <=> Glycerone phosphate (R01015, EC 5.3.1.1). Catalysed by triosephosphate isomerase (TIM): ESD82_06025.
5. D-Glyceraldehyde 3-phosphate + Glycerone phosphate => D-Fructose 1,6-bisphosphate. D-Fructose 1,6-bisphosphate <=> Glycerone phosphate + D-Glyceraldehyde 3-phosphate (R01068, EC 4.1.2.13). Catalysed by fructose-bisphosphate aldolase, class II: ESD82_15470; fructose-bisphosphate aldolase, class I: ESD82_05900.
6. D-Fructose 1,6-bisphosphate => D-Fructose 6-phosphate. D-Fructose 1,6-bisphosphate + H2O <=> D-Fructose 6-phosphate + Orthophosphate (R00762, EC 3.1.3.11). Catalysed by fructose-1,6-bisphosphatase I: ESD82_15455; fructose-1,6-bisphosphatase II / sedoheptulose-1,7-bisphosphatase: glpX (ESD82_05670).
7. D-Fructose 6-phosphate + D-Glyceraldehyde 3-phosphate <=> D-Erythrose 4-phosphate + D-Xylulose 5-phosphate (R01067, EC 2.2.1.1). Catalysed by transketolase: tkt (ESD82_04465), ESD82_06970, ESD82_06975, tkt (ESD82_15465).
8. D-Erythrose 4-phosphate + Glycerone phosphate => Sedoheptulose 1,7-bisphosphate. Sedoheptulose 1,7-bisphosphate <=> Glycerone phosphate + D-Erythrose 4-phosphate (R01829, EC 4.1.2.13). Catalysed by fructose-bisphosphate aldolase, class II: ESD82_15470; fructose-bisphosphate aldolase, class I: ESD82_05900.
9. From the product of step 7: D-Erythrose 4-phosphate + D-Fructose 6-phosphate => Sedoheptulose 7-phosphate + D-Glyceraldehyde 3-phosphate. Sedoheptulose 7-phosphate + D-Glyceraldehyde 3-phosphate <=> D-Erythrose 4-phosphate + D-Fructose 6-phosphate (R08575, EC 2.2.1.2). Catalysed by transaldolase: fsa (ESD82_11760).
10. From the product of step 8: Sedoheptulose 1,7-bisphosphate => Sedoheptulose 7-phosphate. Sedoheptulose 1,7-bisphosphate + H2O <=> Sedoheptulose 7-phosphate + Orthophosphate (R01845, EC 3.1.3.11, 3.1.3.37). Catalysed by fructose-1,6-bisphosphatase II / sedoheptulose-1,7-bisphosphatase: glpX.
11. Sedoheptulose 7-phosphate + D-Glyceraldehyde 3-phosphate <=> D-Ribose 5-phosphate + D-Xylulose 5-phosphate (R01641, EC 2.2.1.1). Catalysed by transketolase: tkt, ESD82_06970, ESD82_06975.
12. D-Ribose 5-phosphate <=> D-Ribulose 5-phosphate (R01056, EC 5.3.1.6). Catalysed by ribose 5-phosphate isomerase A: rpiA (ESD82_01400), rpiA (ESD82_07585).
13. From the product of step 11: D-Xylulose 5-phosphate => D-Ribulose 5-phosphate. D-Ribulose 5-phosphate <=> D-Xylulose 5-phosphate (R01529, EC 5.1.3.1). Catalysed by ribulose-phosphate 3-epimerase: ESD82_11315.
14. D-Ribulose 5-phosphate => D-Ribulose 1,5-bisphosphate. ATP + D-Ribulose 5-phosphate <=> ADP + D-Ribulose 1,5-bisphosphate (R01523, EC 2.7.1.19). Catalysed by phosphoribulokinase: ESD82_15460.

[CAM (Crassulacean acid metabolism), dark (module M00168, complete in this genome)]
1. Phosphoenolpyruvate + CO2 => Oxaloacetate. Orthophosphate + Oxaloacetate <=> H2O + Phosphoenolpyruvate + CO2 (R00345, EC 4.1.1.31). Catalysed by phosphoenolpyruvate carboxylase: ESD82_07650.
2. Oxaloacetate => (S)-Malate. (S)-Malate + NAD+ <=> Oxaloacetate + NADH + H+ (R00342, EC 1.1.1.37). Catalysed by malate dehydrogenase: mdh (ESD82_12310).

[CAM (Crassulacean acid metabolism), light (module M00169, complete in this genome)]
1. (S)-Malate <=> Pyruvate + CO2. (S)-Malate + NADP+ <=> Pyruvate + CO2 + NADPH + H+ (R00216, EC 1.1.1.40). Catalysed by malate dehydrogenase (oxaloacetate-decarboxylating)(NADP+): ESD82_12960, ESD82_17675.
2. Pyruvate => Phosphoenolpyruvate. ATP + Pyruvate + Orthophosphate <=> AMP + Phosphoenolpyruvate + Diphosphate (R00206, EC 2.7.9.1). Catalysed by pyruvate, orthophosphate dikinase: ESD82_12205.

[Further reactions]
  Oxaloacetate => Phosphoenolpyruvate. ATP + Oxaloacetate <=> ADP + Phosphoenolpyruvate + CO2 (R00341, EC 4.1.1.49). Catalysed by phosphoenolpyruvate carboxykinase (ATP): ESD82_07240.

[Modules complete in this genome]
  CAM (Crassulacean acid metabolism), dark (M00168)
  Reductive pentose phosphate cycle (Calvin cycle) (M00165)
  CAM (Crassulacean acid metabolism), light (M00169)
